Glycolate biosynthesis in Photobacterium lipolyticum

Class: Organic acid metabolism. Proteins placed by automatic annotation (unreviewed entries).

Sub-pathway: glycolate from 2-phosphoglycolate
Step 1 of 1: phosphoglycolate phosphatase (EC 3.1.3.18). Genes: C9I89_11145 (A0A2T3MY16)
  2-phosphoglycolate + H2O = glycolate + phosphate [RHEA:14369]
